One subsystem of AGORA2 Enterococcus faecium ERR2221332, a genome-scale metabolic model of Enterococcus faecium ERR2221332, version 2.01: 24 reactions and 21 genes.

1. Deoxyribokinase, EC 2.7.1.15
   ATP + 2-deoxy-D-ribose => 2-deoxy-D-ribose 5-phosphate(2-) + ADP + H+  (cytosol)
   Genes: ERR2221332.contigs.RAST.CDS.445

2. 2-Deoxy-D-ribose-5-phosphate acetaldehyde-lyase, EC 4.1.2.4
   2-deoxy-D-ribose 5-phosphate(2-) <=> Acetaldehyde + Glyceraldehyde 3-phosphate  (cytosol)
   Genes: ERR2221332.contigs.RAST.CDS.107

3. 2-dehydro-3-deoxy-D-gluconate-6-phosphate, EC 4.1.2.14
   2-Dehydro-3-deoxy-D-gluconate 6-phosphate <=> Glyceraldehyde 3-phosphate + Pyruvate  (cytosol)
   Genes: ERR2221332.contigs.RAST.CDS.2479 and ERR2221332.contigs.RAST.CDS.2479

4. Transketolase, EC 2.2.1.1
   alpha-D-Ribose 5-phosphate + D-xylulose 5-phosphate(2-) <=> Glyceraldehyde 3-phosphate + Sedoheptulose 7-phosphate  (cytosol)
   Genes: ERR2221332.contigs.RAST.CDS.2149

5. Transketolase, EC 2.2.1.1
   D-Erythrose 4-phosphate + D-xylulose 5-phosphate(2-) <=> D-Fructose 6-phosphate + Glyceraldehyde 3-phosphate  (cytosol)
   Genes: ERR2221332.contigs.RAST.CDS.2149

6. ATPSedoheptulose 7-phosphate 1-phosphotransferase, EC 2.7.1.11
   ATP + Sedoheptulose 7-phosphate => ADP + H+ + Sedoheptulose 1,7-bisphosphate  (cytosol)
   Genes: ERR2221332.contigs.RAST.CDS.1784

7. Sedoheptulose 1,7-bisphosphate D-glyceraldehyde-3-phosphate-lyase, EC 4.1.2.13
   Sedoheptulose 1,7-bisphosphate <=> Dihydroxyacetone phosphate + D-Erythrose 4-phosphate  (cytosol)
   Genes: ERR2221332.contigs.RAST.CDS.2543 or ERR2221332.contigs.RAST.CDS.2375 or ERR2221332.contigs.RAST.CDS.1820

8. 2-Deoxy-D-Ribose 1-Phosphate 1, 5-Phosphomutase Ec:5.4.2.7
   2-Deoxy-D-ribose 1-phosphate <=> 2-deoxy-D-ribose 5-phosphate(2-)  (cytosol)
   Genes: ERR2221332.contigs.RAST.CDS.101

9. beta-D-Glucose-6-phosphateNADP+ 1-oxoreductase, EC 1.1.1.49
   beta-D-glucose 6-phosphate + NADP+ <=> 6-phospho-D-glucono-1,5-lactone + H+ + NADPH  (cytosol)
   Genes: ERR2221332.contigs.RAST.CDS.2630

10. 6-Phosphogluconolactonase, EC 3.1.1.31
   6-phospho-D-glucono-1,5-lactone + H2O => 6-Phospho-D-gluconate + H+  (cytosol)
   Genes: ERR2221332.contigs.RAST.CDS.1624

11. Phosphogluconate Dehydrogenase, EC 1.1.1.351, 1.1.1.44
   6-Phospho-D-gluconate + NADP+ => CO2 + NADPH + D-ribulose 5-phosphate(2-)  (cytosol)
   Genes: ERR2221332.contigs.RAST.CDS.1789

12. Ribulose 5-Phosphate 3-Epimerase, EC 5.1.3.1
   D-ribulose 5-phosphate(2-) <=> D-xylulose 5-phosphate(2-)  (cytosol)
   Genes: ERR2221332.contigs.RAST.CDS.1842 or ERR2221332.contigs.RAST.CDS.1570

13. D-Xylulose 5-phosphate D-glyceraldehyde-3-phosphate-lyase, EC 4.1.2.22
   phosphate + D-xylulose 5-phosphate(2-) => Acetyl phosphate + Glyceraldehyde 3-phosphate + H2O  (cytosol)
   Genes: ERR2221332.contigs.RAST.CDS.655

14. Ribose-5-Phosphate Isomerase, EC 5.3.1.6
   alpha-D-Ribose 5-phosphate <=> D-ribulose 5-phosphate(2-)  (cytosol)
   Genes: ERR2221332.contigs.RAST.CDS.975

15. phosphogluconate dehydrogenase, NAD-dependent
   6-Phospho-D-gluconate + NAD+ => CO2 + NADH + D-ribulose 5-phosphate(2-)  (cytosol)
   Genes: ERR2221332.contigs.RAST.CDS.1789

16. glucose 6-phosphate dehydrogenase
   D-Glucose 6-phosphate + NADP+ => 6-phospho-D-glucono-1,5-lactone + H+ + NADPH  (cytosol)
   Genes: ERR2221332.contigs.RAST.CDS.2630

17. gluconokinase, EC 2.7.1.12
   ATP + D-gluconate => 6-Phospho-D-gluconate + ADP + H+  (cytosol)
   Genes: ERR2221332.contigs.RAST.CDS.1938

18. beta-D-Glucose:NAD+ 1-oxoreductase, EC 1.1.1.47
   beta D-glucose + NAD+ <=> Gluconolactone + H+ + NADH  (cytosol)
   Genes: ERR2221332.contigs.RAST.CDS.658

19. beta-D-Glucose:NADP+ 1-oxoreductase, EC 1.1.1.47
   beta D-glucose + NADP+ <=> Gluconolactone + H+ + NADPH  (cytosol)
   Genes: ERR2221332.contigs.RAST.CDS.658

20. Phosphopentomutase, EC 5.4.2.-, 5.4.2.2, 5.4.2.7
   alpha-D-Ribose 1-phosphate <=> alpha-D-Ribose 5-phosphate  (cytosol)
   Genes: ERR2221332.contigs.RAST.CDS.101

21. Phosphoribosylpyrophosphate Synthetase, EC 2.7.6.1
   ATP + alpha-D-Ribose 5-phosphate <=> AMP + H+ + 5-Phospho-alpha-D-ribose 1-diphosphate  (cytosol)
   Genes: ERR2221332.contigs.RAST.CDS.1858 or ERR2221332.contigs.RAST.CDS.1205

22. Ribokinase, EC 2.7.1.15
   ATP + D-ribose => ADP + H+ + alpha-D-Ribose 5-phosphate  (cytosol)
   Genes: ERR2221332.contigs.RAST.CDS.445

23. D-Ribulokinase, EC 2.7.1.47
   ATP + D-ribulose => ADP + H+ + D-ribulose 5-phosphate(2-)  (cytosol)
   Genes: ERR2221332.contigs.RAST.CDS.1617

24. L-ribulokinase (L-ribulose), EC 2.7.1.16
   ATP + L-Ribulose => ADP + H+ + L-Ribulose 5-phosphate  (cytosol)
   Genes: ERR2221332.contigs.RAST.CDS.1617

Genes: ERR2221332.contigs.RAST.CDS.445, ERR2221332.contigs.RAST.CDS.107, ERR2221332.contigs.RAST.CDS.2479, ERR2221332.contigs.RAST.CDS.2543, ERR2221332.contigs.RAST.CDS.2375, ERR2221332.contigs.RAST.CDS.1820, ERR2221332.contigs.RAST.CDS.2630, ERR2221332.contigs.RAST.CDS.1789, ERR2221332.contigs.RAST.CDS.1938, ERR2221332.contigs.RAST.CDS.658, ERR2221332.contigs.RAST.CDS.1784, ERR2221332.contigs.RAST.CDS.1624, ERR2221332.contigs.RAST.CDS.101, ERR2221332.contigs.RAST.CDS.1858, ERR2221332.contigs.RAST.CDS.1205, ERR2221332.contigs.RAST.CDS.1617, ERR2221332.contigs.RAST.CDS.1842, ERR2221332.contigs.RAST.CDS.1570, ERR2221332.contigs.RAST.CDS.975, ERR2221332.contigs.RAST.CDS.2149, ERR2221332.contigs.RAST.CDS.655

Subsystem: Pentose phosphate pathway